# Klc2
Organism: Mus musculus (translated from human by orthology)
Evidence: text mining, prediction, high-throughput screens or automatic expansion of pathway diagrams; not curated as such by hand
Identifier: Q91YS4

Text-mined or predicted regulation:
Phosphorylation at Ser579 by Rps6ka3 [KEA; PMID 17570479]